Chlorella Ohadii GEM (fayazsoleymani/c_ohadii_GEM): Folate biosynthesis
Organism: Chlorella ohadii
3 reactions and 3 genes.
The model file names no subsystems; reactions are grouped by the subsystem or pathway that their identifiers have in BiGG, VMH, KEGG or MetaCyc, so a group may be only a fragment of its pathway.

1. 7,8-dihydroneopterin:oxygen oxidoreductase
   D-erythro-7,8-dihydroneopterin + oxygen → 7,8-Dihydroxanthopterin + glycolaldehyde + formate  (mitochondrion)
   Genes: KAI7836408.1

2. dihydrofolate:NADP+ oxidoreductase
   NADP+ + Dihydrofolate → NADPH + H+ + Folate  (cytoplasm)
   Genes: KAI7835631.1 or KAI7835628.1 Closed in the default model.

3. dihydrofolate:NAD+ oxidoreductase
   NAD+ + Dihydrofolate → NADH + H+ + Folate  (cytoplasm)
   Genes: KAI7835631.1 or KAI7835628.1 Closed in the default model.